Organism: Psychrobacter fozii. Proteins placed by automatic annotation (unreviewed entries).

Sub-pathway: lipid IV(A) from (3R)-3-hydroxytetradecanoyl-[acyl-carrier-protein] and UDP-N-acetyl-alpha-D-glucosamine
Step 1 of 6: acyl-[acyl-carrier-protein]--UDP-N-acetylglucosamine O-acyltransferase (EC 2.3.1.129). Genes: lpxA (DFP82_102152, A0A2V4V5U5)
  a (3R)-hydroxyacyl-[ACP] + UDP-N-acetyl-alpha-D-glucosamine = a UDP-3-O-[(3R)-3-hydroxyacyl]-N-acetyl-alpha-D-glucosamine + holo-[ACP] [RHEA:67812]
Step 2 of 6: UDP-3-O-acyl-N-acetylglucosamine deacetylase (EC 3.5.1.108). Genes: lpxC (DFP82_105217, A0A2V4UFV9)
  a UDP-3-O-[(3R)-3-hydroxyacyl]-N-acetyl-alpha-D-glucosamine + H2O = a UDP-3-O-[(3R)-3-hydroxyacyl]-alpha-D-glucosamine + acetate [RHEA:67816]
Step 4 of 6: UDP-2,3-diacylglucosamine diphosphatase (EC 3.6.1.54). Genes: lpxH (DFP82_10354, A0A2V4V0M2)
  UDP-2-N,3-O-bis[(3R)-3-hydroxytetradecanoyl]-alpha-D-glucosamine + H2O = 2-N,3-O-bis[(3R)-3-hydroxytetradecanoyl]-alpha-D-glucosaminyl 1-phosphate + UMP + 2 H(+) [RHEA:25213]
Step 6 of 6: tetraacyldisaccharide 4'-kinase (EC 2.7.1.130). Genes: lpxK (DFP82_104200, A0A2V4VAM6)
  a lipid A disaccharide + ATP = a lipid IVA + ADP + H(+) [RHEA:67840]

Pathway: lipid IV(A) biosynthesis (glycolipid biosynthesis) in Psychrobacter fozii.
